Target: Armcx2
Organism: Rattus norvegicus (translated from human by orthology)
Evidence: text mining, prediction, high-throughput screens or automatic expansion of pathway diagrams; not curated as such by hand
Identifier: A0A8I5ZLU9

Text-mined or predicted regulation:
- Transcription factors without a cited paper, each regulates transcription of Armcx2: A6IHU9 [PAZAR, DoRothEA confidence D]